Target: TMEM218
Organism: Homo sapiens
Evidence: text mining, prediction, high-throughput screens or automatic expansion of pathway diagrams; not curated as such by hand
Identifier: A2RU14
Protein name: Transmembrane protein 218

Text-mined or predicted regulation:
- Transcription factors without a cited paper, each regulates transcription of TMEM218: CTCF, E2F1, ETS1, FOS, HNF4A, STAT1, TFAP2C [PAZAR, DoRothEA confidence D]; EGR1 [JASPAR, PAZAR, DoRothEA confidence C]; IRF3 [ReMap, DoRothEA confidence D]